Pathway: Exopolysaccharide biosynthesis - Chelativorans sp. AA-79
KEGG pathway chea00543
Organism: Chelativorans sp. AA-79 (Prokaryotes > Bacteria > Alphaproteobacteria > Chelativorans)
Genes are placed on KEGG's reference pathway by orthology. The organism may not use every step.
Class: Metabolism > Glycan biosynthesis and metabolism

Genes
  PVE73_23945: glycosyltransferase [K11936; EC 2.4.1.-]
  cysE (PVE73_12995): serine O-acetyltransferase [K00640; EC 2.3.1.30]
  PVE73_05845: sugar transferase [K16566]
  PVE73_19075: sugar transferase [K16566]
  PVE73_19055: glycosyltransferase family 2 protein [K16557; EC 2.4.-.-]
  PVE73_19060: glycosyltransferase [K16558; EC 2.-.-.-]
  PVE73_19050: glycosyltransferase family 2 protein [K16556; EC 2.4.-.-]
  PVE73_16540: acyltransferase [K16568]
  PVE73_19105: glycosyltransferase family 2 protein [K16555; EC 2.4.-.-]
